alpha-Linolenic acid metabolism - Rhizophagus irregularis
KEGG pathway rie00592
Organism: Rhizophagus irregularis (Eukaryotes > Fungi > Fungi incertae sedis > Mucoromycota)
Derived from the reference map by orthology, which does not show that the pathway is active here.
Class: Metabolism > Lipid metabolism

Reactions:
* OPC8-CoA => trans-2-Enoyl-OPC8-CoA. OPC8-CoA + FAD <=> trans-2-Enoyl-OPC8-CoA + FADH2 (R07888, EC 1.3.3.6). Catalysed by acyl-CoA oxidase: OCT59_020469.
* 3-Oxo-OPC8-CoA => OPC6-CoA. OPC6-CoA + Acetyl-CoA <=> CoA + 3-Oxo-OPC8-CoA (R07891, EC 2.3.1.16). Catalysed by acetyl-CoA acyltransferase 1: OCT59_014632.
* OPC6-CoA => trans-2-Enoyl-OPC6-CoA. OPC6-CoA + FAD <=> trans-2-Enoyl-OPC6-CoA + FADH2 (R07892, EC 1.3.3.6). Catalysed by acyl-CoA oxidase: OCT59_020469.
* 3-Oxo-OPC6-CoA => OPC4-CoA. OPC4-CoA + Acetyl-CoA <=> CoA + 3-Oxo-OPC6-CoA (R07895, EC 2.3.1.16). Catalysed by acetyl-CoA acyltransferase 1: OCT59_014632.
* OPC4-CoA => trans-2-Enoyl-OPC4-CoA. OPC4-CoA + FAD <=> trans-2-Enoyl-OPC4-CoA + FADH2 (R07896, EC 1.3.3.6). Catalysed by acyl-CoA oxidase: OCT59_020469.
* 3-Oxo-OPC4-CoA => (+)-7-Isojasmonic acid CoA. (+)-7-Isojasmonic acid CoA + Acetyl-CoA <=> CoA + 3-Oxo-OPC4-CoA (R07899, EC 2.3.1.16). Catalysed by acetyl-CoA acyltransferase 1: OCT59_014632.
